Glycerophospholipid metabolism in [Actinobacillus] rossii

Class: Membrane lipid metabolism. Proteins placed by automatic annotation (unreviewed entries).

Member: glycerol-3-phosphate dehydrogenase [NAD(P)(+)] (EC 1.1.1.94); glycerol-3-phosphate dehydrogenase (NAD(+)) (EC 1.1.1.8). Genes: gpsA (NCTC10801_00463, A0A380TME7)
  sn-glycerol 3-phosphate + NAD(+) = dihydroxyacetone phosphate + NADH + H(+) [RHEA:11092]
  sn-glycerol 3-phosphate + NADP(+) = dihydroxyacetone phosphate + NADPH + H(+) [RHEA:11096]
